# Arhgdib
Organism: Mus musculus (translated from human by orthology)
Identifier: Q61599
Protein name: Rho GDP-dissociation inhibitor 2

Regulation collected from pathway and interaction resources:
Src (Proto-oncogene tyrosine-protein kinase Src) acts on Arhgdib [HPRD, PhosphoSite, REACH, RLIMS-P, SIGNOR, Sparser, iPTMnet, phosphoELM; PMID 19321744, 21199781, 24055812, 26431493, 26707877, 32903764]
Casp3 (Caspase-3) activates Arhgdib [ACSN, ELM, HINT, HPRD, SPIKE, Wang; PMID 11989976, 17959595, 8626669, 18723680]
Ezr (Ezrin) inhibits Arhgdib [ACSN, HPRD; PMID 10047517, 12045227, 9287351]
Rac2 acts on Arhgdib [HPRD, REACH, Sparser; PMID 9799233, 31075185, 31225446]
Abl1 (Tyrosine-protein kinase ABL1) acts on Arhgdib [PhosphoSite, REACH, Sparser; PMID 24055812, 32903764]
Prkca inhibits Arhgdib [PhosphoSite, REACH, RLIMS-P, SIGNOR, Sparser, iPTMnet; PMID 22469974, 31075185]
Map3k20 (Mitogen-activated protein kinase kinase kinase 20) inhibits Arhgdib [SIGNOR; PMID 19272173]
Rnf128 (E3 ubiquitin-protein ligase RNF128) activates Arhgdib [SIGNOR; PMID 17114425]
Syk (Tyrosine-protein kinase SYK) acts on Arhgdib [PhosphoSite, REACH, Sparser, iPTMnet; PMID 32903764]
Signalling regulators without a cited paper, each activates Arhgdib: Ptk2b [Wang]
Ets1 (Protein C-ets-1) induces transcription of Arhgdib [ARACNe-GTEx, ExTRI, GEREDB, NTNU.Curated, PAZAR, DoRothEA confidence D; PMID 18006811]
Foxp3 (Forkhead box protein P3) regulates transcription of Arhgdib [HTRIdb; PMID 20554955]
Phosphorylation at Tyr23 by Src [HPRD, PhosphoSite, REACH, RLIMS-P, SIGNOR, Sparser, phosphoELM; PMID 19321744, 24055812, 32903764]; Syk [PhosphoSite, REACH, Sparser; PMID 32903764]; Abl1 [PhosphoSite, REACH, Sparser; PMID 32903764]
Phosphorylation at Ser30 by Prkca [SIGNOR; PMID 22469974]
Phosphorylation at Tyr129 by Abl1 [PhosphoSite, REACH, Sparser; PMID 24055812, 32903764]
Phosphorylation at Tyr152 by Src [SIGNOR; PMID 19321744]
Binding partners, no direction known: Rac2 [HINT, HPRD, SPIKE; PMID 10655614]; Rhoh [HINT, HPRD; PMID 11368848, 11809807]; Vav1 [HPRD, Lit-BM-17, MPPI, NetPath, SPIKE, Wang; PMID 10664460, 12386169]